One subsystem of EMBL GEMs Marinobacter daqiaonensis CGMCC 1 9167, a genome-scale metabolic model of Marinobacter daqiaonensis CGMCC 1 9167: 5 reactions and 3 genes.
The model file names no subsystems; reactions are grouped by the subsystem or pathway that their identifiers have in BiGG, VMH, KEGG or MetaCyc, so a group may be only a fragment of its pathway.

reaction | equation | compartment | EC | gene rule | PMID
Acetyl CoA C acyltransferase  decanoyl CoA | Acetyl-CoA + Decanoyl CoA <=> 3-Oxododecanoyl-CoA + CoA | cytosol | 2.3.1.16 | WP_092013025.1 | -
Acetyl CoA C acyltransferase  dodecanoyl CoA | Acetyl-CoA + Dodecanoyl CoA n C120CoA <=> 3-Oxotetradecanoyl-CoA + CoA | cytosol | - | WP_092013025.1 | -
Acyl CoA dehydrogenase  2 methylbutnoyl CoA | O2 + 2 2-Methylbutanoyl-CoA => 2 H2O + 2 Trans-2-Methylbut-2-enoyl-CoA | cytosol | 1.3.99.2 | WP_092013016.1 | -
Acyl CoA dehydrogenase  decanoyl CoA | NAD+ + Decanoyl CoA <=> Trans-Dec-2-enoyl-CoA + H+ + NADH | cytosol | 1.1.1, 1.3.99.3 | WP_092012974.1 or WP_092013016.1 | -
Acyl CoA dehydrogenase  dodecanoyl CoA | NAD+ + Dodecanoyl CoA n C120CoA <=> H+ + NADH + Trans Dodec 2 enoyl CoA | cytosol | - | WP_092012974.1 or WP_092013016.1 | -

Subsystem: Lipids